# Alanine, aspartate and glutamate metabolism - Staphylococcus hsinchuensis
KEGG pathway shsi00250
Organism: Staphylococcus hsinchuensis (Prokaryotes > Bacteria > Bacilli > Staphylococcus)
The steps and any description are KEGG's general ones. This genome's genes are matched to them by orthology.
Only part of this genome's gene assignments is listed here.
Class: Metabolism > Amino acid metabolism

Reactions
L-Glutamate <=> Ammonia + 2-Oxoglutarate. L-Glutamate + NAD+ + H2O <=> 2-Oxoglutarate + Ammonia + NADH + H+ (R00243, EC 1.4.1.2). Catalysed by glutamate dehydrogenase: QQM35_06235.
L-Glutamate <=> Ammonia + 2-Oxoglutarate. L-Glutamate + NADP+ + H2O <=> 2-Oxoglutarate + Ammonia + NADPH + H+ (R00248, EC 1.4.1.13). Catalysed by glutamate synthase (NADPH) large chain: gltB (QQM35_03830).
L-Glutamine + 2-Oxoglutarate => L-Glutamate. 2 L-Glutamate + NADP+ <=> L-Glutamine + 2-Oxoglutarate + NADPH + H+ (R00114, EC 1.4.1.13). Catalysed by glutamate synthase (NADPH) large chain: gltB.
L-Glutamate => L-Glutamine. ATP + L-Glutamate + Ammonia <=> ADP + Orthophosphate + L-Glutamine (R00253, EC 6.3.1.2). Catalysed by glutamine synthetase: glnA (QQM35_07840).
L-Glutamine => Ammonia + L-Glutamate. L-Glutamine + H2O <=> L-Glutamate + Ammonia (R00256, EC 3.5.1.2, 6.3.5.5). Catalysed by carbamoyl-phosphate synthase large subunit: carB (QQM35_07275); phosphoribosylformylglycinamidine synthase subunit PurQ / glutaminase: purQ (QQM35_06705).
L-Glutamine => Carbamoyl phosphate. 2 ATP + L-Glutamine + HCO3- + H2O <=> 2 ADP + Orthophosphate + L-Glutamate + Carbamoyl phosphate (R00575, EC 6.3.5.5). Catalysed by carbamoyl-phosphate synthase large subunit: carB.
2-Oxoglutaramate => 2-Oxoglutarate. 2-Oxoglutaramate + H2O <=> 2-Oxoglutarate + Ammonia (R00269, EC 3.5.1.3). Catalysed by omega-amidase: QQM35_10860.
L-Glutamine => D-Glucosamine 6-phosphate. L-Glutamine + D-Fructose 6-phosphate <=> L-Glutamate + D-Glucosamine 6-phosphate (R00768, EC 2.6.1.16). Catalysed by glutamine---fructose-6-phosphate transaminase (isomerizing): glmS (QQM35_00465).
L-Glutamine => 5-Phosphoribosylamine. 5-Phosphoribosylamine + Diphosphate + L-Glutamate <=> L-Glutamine + 5-Phospho-alpha-D-ribose 1-diphosphate + H2O (R01072, EC 2.4.2.14). Catalysed by amidophosphoribosyltransferase: purF (QQM35_06715).
(S)-1-Pyrroline-5-carboxylate <=> L-Glutamate. (S)-1-Pyrroline-5-carboxylate + NAD+ + 2 H2O <=> L-Glutamate + NADH + H+ (R00707, EC 1.2.1.88). Catalysed by 1-pyrroline-5-carboxylate dehydrogenase: pruA (QQM35_02025).
(S)-1-Pyrroline-5-carboxylate <=> L-Glutamate. (S)-1-Pyrroline-5-carboxylate + NADP+ + 2 H2O <=> L-Glutamate + NADPH + H+ (R00708, EC 1.2.1.88). Catalysed by 1-pyrroline-5-carboxylate dehydrogenase: pruA.
Pyruvate => L-Alanine. L-Alanine + NAD+ + H2O <=> Pyruvate + Ammonia + NADH + H+ (R00396, EC 1.4.1.1). Catalysed by alanine dehydrogenase: ald (QQM35_09665).
2-Oxosuccinamate => Oxaloacetate. 2-Oxosuccinamate + H2O <=> Oxaloacetate + Ammonia (R00348, EC 3.5.1.3). Catalysed by omega-amidase: QQM35_10860.
N6-(1,2-Dicarboxyethyl)-AMP => Fumarate. N6-(1,2-Dicarboxyethyl)-AMP <=> Fumarate + AMP (R01083, EC 4.3.2.2). Catalysed by adenylosuccinate lyase: purB (QQM35_10695).
N-(L-Arginino)succinate => Fumarate. N-(L-Arginino)succinate <=> Fumarate + L-Arginine (R01086, EC 4.3.2.1). Catalysed by argininosuccinate lyase: argH (QQM35_06245).
